Receptor: LYVE1
Organism: Equus caballus

Ligands in cell-cell communication lists:
1. FGF2: listed by ConnectomeDB2025; inferred from the human pair; PMID 23264596